EMBL GEMs Campylobacter hepaticus HV10: Amino Acid Metabolism
Organism: Campylobacter hepaticus HV10
5 reactions and 5 genes.
The model file names no subsystems; reactions are grouped by the subsystem or pathway that their identifiers have in BiGG, VMH, KEGG or MetaCyc, so a group may be only a fragment of its pathway.

1. L-alanine dehydrogenase (ALAD_L), EC 1.4.1.1
   L-Alanine + H2O + NAD+ -> H+ + NADH + Ammonium + Pyruvate  (cytosol)
   Genes: ald [WP_066776597_1]

2. Carboxyspermidine dehydrogenase (CSPMDDH), EC 1.5.1.43
   L-Aspartate 4-semialdehyde + H+ + NADPH + Putrescine -> H2O + NADP+ + Carboxyspermidine  (cytosol)
   Genes: A2J15_RS05240 [WP_066778598_1]

3. Carboxynorspermidine decarboxylase (CSPMDDC), EC 4.1.1.96
   H+ + Carboxyspermidine -> CO2 + Spermidine  (cytosol)
   Genes: nspC [WP_066779376_1]

4. PUTA3, EC 1.2.1.88
   L-Glutamate 5-semialdehyde + H2O + NAD+ -> L-Glutamate + 2 H+ + NADH  (cytosol)
   Genes: A2J15_RS03985 [WP_066779413_1]

5. Ornithine transacetylase (ORNTAC), EC 2.3.1.35
   N2-Acetyl-L-ornithine + L-Glutamate <-> N-Acetyl-L-glutamate + Ornithine  (cytosol)
   Genes: A2J15_RS02005 [WP_066779597_1]